Chromatin organisation > histone chaperone activities > HIRA histone chaperone complex > component CABIN1
Beta vulgaris subsp. vulgaris, MapMan bin assignment (MapMan store resource 534)

Identifier: 12.2.3.3
Parent bin: Chromatin organisation > histone chaperone activities > HIRA histone chaperone complex

Genes assigned to this bin (1):
- bv2_032930_xgtp
